Ubiquinone biosynthesis in Marinobacter nauticus VT8

Class: Cofactor biosynthesis. Proteins placed by automatic annotation (unreviewed entries).

Member: 2-methoxy-6-polyprenyl-1,4-benzoquinol methylase (EC 2.1.1.201); demethylmenaquinone methyltransferase (EC 2.1.1.163). Genes: ubiE (Maqu_3415, A1U667)
  a 2-methoxy-6-(all-trans-polyprenyl)benzene-1,4-diol + S-adenosyl-L-methionine = a 5-methoxy-2-methyl-3-(all-trans-polyprenyl)benzene-1,4-diol + S-adenosyl-L-homocysteine + H(+) [RHEA:28286]
  a 2-demethylmenaquinol + S-adenosyl-L-methionine = a menaquinol + S-adenosyl-L-homocysteine + H(+) [RHEA:42640]
Other members. Genes: ubiK (Maqu_0524, A1TY06), ubiT (Maqu_3090, A1U595), ubiV (Maqu_3097, A1U5A2), ubiU (Maqu_3098, A1U5A3), ubiJ (Maqu_3416, A1U668), Maqu_3425 (A1U677), Maqu_3426 (A1U678), Maqu_3622 (A1U6S2)
